One subsystem of EMBL GEMs Leisingera methylohalidivorans DSM 14336 DSM 14336 MB2, a genome-scale metabolic model of Leisingera methylohalidivorans DSM 14336 DSM 14336 MB2: 6 reactions and 5 genes.
The model file names no subsystems; reactions are grouped by the subsystem or pathway that their identifiers have in BiGG, VMH, KEGG or MetaCyc, so a group may be only a fragment of its pathway.

1. Benzoylsuccinyl-CoA thiolase
   Coenzyme A + 4 H+ + O-Succinylbenzoyl-CoA ⇌ Succinyl-CoA + Benzoyl-CoA  (cytosol)

2. Benzaldehyde dehydrogenase, EC 1.2.1.29
   H2O + Nicotinamide adenine dinucleotide + Benzaldehyde → 2 H+ + Nicotinamide adenine dinucleotide - reduced + Benzoate  (cytosol)
   Genes: WP_024089044.1

3. Benzoate CoA ligase, EC 6.2.1.25
   ATP + Coenzyme A + 4 H+ + Benzoate → AMP + Diphosphate + Benzoyl-CoA  (cytosol)
   Genes: WP_024089438.1

4. VNDH 2, EC 1.2.1.64
   H2O + Nicotinamide adenine dinucleotide + 4-Hydroxybenzaldehyde → 4-Hydroxybenzoate + 2 H+ + Nicotinamide adenine dinucleotide - reduced  (cytosol)
   Genes: WP_024089044.1

5. 4-hydroxybenzoate--coenzyme A ligase, EC 6.2.1.27
   4-Hydroxybenzoate + ATP + Coenzyme A → AMP + Diphosphate + 4 hydroxybenoyl CoA  (cytosol)
   Genes: WP_024089438.1

6. 4-hydroxybenzoylCoA reducatse
   6 H+ + 4 hydroxybenoyl CoA + Ferredoxin (reduced form 4:2) → H2O + Benzoyl-CoA + Ferredoxin (oxidized form 4:2)  (cytosol)
   Genes: WP_024090583.1 and WP_024090706.1 and WP_024090707.1

Genes: WP_024090583.1, WP_024090706.1, WP_024090707.1, WP_024089438.1, WP_024089044.1

Subsystem: Aromatic Compound degradation